Organism: Cardamine hirsuta
Source: MapMan bin assignment (PLAZA 5.0)

Genes assigned to this bin (1):
- CARHR199500

MapMan bin: Secondary metabolism > phenolics > flavonoid biosynthesis > chalcones > chalcone synthase activity > chalcone synthase (CHS)
Identifier: 9.2.2.2.1.1
Parent bin: Secondary metabolism > phenolics > flavonoid biosynthesis > chalcones > chalcone synthase activity
